A KEGG organism pathway
Organism: Phascolarctos cinereus (koala) (Eukaryotes > Animals > Mammals > other Metatheria)
The steps and any description are KEGG's general ones. This genome's genes are matched to them by orthology.

Interactions and regulation (reference wiring, genes placed by orthology)
  Ethanol inhibits GRIN1 group (GRIN1, GRIN2A, GRIN2B, GRIN2C, GRIN2D, GRIN3A, GRIN3B).
  HDAC1 group (HDAC1, HDAC2, HDAC3, HDAC4, HDAC5, HDAC7, HDAC8, HDAC9, HDAC10, HDAC11) binds the complex of H2AC21 group (H2AC21, H2AZ1, MACROH2A2, H2AX, MACROH2A1, H2AZ2, 110220195 [H2A], 110194435 [H2A], 110194439 [H2A], 110194440 [H2A], 110194441 [H2A], 110194442 [H2A], 110194454 [H2A], 110220105 [H2A], 110220120 [H2A], 110197514 [H2A], 110204949 [H2A], 110204194 [H2A], 110204198 [H2A]) + H2BK1 group (H2BK1, H2BC1, LOC110220165, LOC110220201, LOC110193495, LOC110194444, LOC110194446, LOC110194447, LOC110194448, LOC110220095, LOC110204195, LOC110204199).
  HAT1 binds the complex of 110220158 [H4] group (110220158 [H4], 110194452 [H4], 110216660 [H4], 110202808 [H4], 110204200 [H4], 110216652 [H4]) + H3-3B group (H3-3B, H3-3A, 110215594 [H3], 110220150 [H3], 110194436 [H3], 110194443 [H3], 110206580 [H3], 110220137 [H3], 110194232 [H3], 110194233 [H3], 110204197 [H3]).
  Dopamine activates DRD2 and DRD1.
  DRD2 activates GNAI2 group (GNAI2, GNAI3, GNAI1, GNAO1, GNB1, GNB2, GNB3, GNB4, GNB5, GNG3, GNG4, GNG5, GNG7, GNG8, GNG10, GNG11, GNG12, GNG14, GNG13, GNGT1, GNGT2).
  GNAI2 group activates ADCY5.
  ADCY5 activates 3',5'-Cyclic AMP.
  3',5'-Cyclic AMP activates PRKACB/PRKACA/110199822 [PKA].
  PRKACB/PRKACA/110199822 [PKA] activates CREB1 group (CREB1, ATF2, ATF4, CREB3L1, CREB3L2, CREB3, CREB3L3, CREB3L4, CREB5, ATF6B) by phosphorylation.
  CREB1 group induces expression of CRH, NPY and BDNF.
  BDNF activates NTRK2.
  DRD1 activates GNAS.
  GNAS activates ADCY5.
  Ethanol inhibits SLC29A1 group (SLC29A1, SLC29A3, SLC29A2, 110209395 [SLC29A1_2_3]).
  Adenosine activates ADORA2A/ADORA2B.
  ADORA2A/ADORA2B activates GNAS.
  SOS2/SOS1 activates HRAS group (HRAS, KRAS, NRAS, 110203410 [NRAS], 110203411 [NRAS], 110202309 [NRAS]).
  HRAS group activates ARAF/BRAF/RAF1.
  ARAF/BRAF/RAF1 activates MAP2K1 by phosphorylation.
  MAP2K1 activates MAPK3/MAPK1 by phosphorylation.
  MAPK3/MAPK1 indirectly induces expression of PDYN.
  CALM1 group (CALM1, CALML6, CALM2, CALM3, CALML4, 110199039 [CALM]) activates CAMKK1/CAMKK2 and HRAS group.
  MAPK3/MAPK1 indirectly activates CREB1 group.
  CREB1 group induces expression of FOSB.
  CAMKK1/CAMKK2 activates CAMK4.
  CAMK4 activates CREB1 group by phosphorylation.
  PKIA inhibits PRKACB/PRKACA/110199822 [PKA].
  PRKACB/PRKACA/110199822 [PKA] activates PPP1R1B and GRIN1 group by phosphorylation.
  PPP1R1B inhibits PPP1CB/PPP1CC/PPP1CA.
  PPP1CB/PPP1CC/PPP1CA inhibits GRIN1 group by dephosphorylation.

Genes
  TH (110197189): tyrosine 3-monooxygenase isoform X1 [K00501; EC 1.14.16.2]
  110205577: tyrosine 3-monooxygenase [K00501; EC 1.14.16.2]
  DDC (110205002): aromatic-L-amino-acid decarboxylase [K01593; EC 4.1.1.28, 4.1.1.105]
  SLC18A2 (110209553): synaptic vesicular amine transporter isoform X1 [K08155]
  SLC18A1 (110196419): chromaffin granule amine transporter isoform X1 [K08155]
  MAOA (110214802): LOW QUALITY PROTEIN: amine oxidase [flavin-containing] A [K00274; EC 1.4.3.4]
  110214856: monoamine oxidase [K00274; EC 1.4.3.4]
  SLC6A3 (110201221): sodium-dependent dopamine transporter isoform X1 [K05036]
  GRIN1 (110205260): glutamate receptor ionotropic, NMDA 1 isoform X1 [K05208]
  GRIN2A (110198344): glutamate receptor ionotropic, NMDA 2A isoform X1 [K05209]
  GRIN2B (110218783): LOW QUALITY PROTEIN: glutamate receptor ionotropic, NMDA 2B [K05210]
  GRIN2C (110219335): glutamate receptor ionotropic, NMDA 2C isoform X1 [K05211]
  GRIN2D (110219850): LOW QUALITY PROTEIN: glutamate receptor ionotropic, NMDA 2D [K05212]
  GRIN3A (110219078): glutamate receptor ionotropic, NMDA 3A [K05213]
  GRIN3B (110196127): LOW QUALITY PROTEIN: glutamate receptor ionotropic, NMDA 3B [K05214]
  HDAC1 (110206263): histone deacetylase 1 [K06067; EC 3.5.1.98]
  HDAC2 (110222906): histone deacetylase 2 [K06067; EC 3.5.1.98]
  HDAC3 (110220842): histone deacetylase 3 [K11404; EC 3.5.1.98]
  HDAC4 (110198825): histone deacetylase 4 isoform X1 [K11406; EC 3.5.1.98]
  HDAC5 (110215725): histone deacetylase 5 isoform X1 [K11406; EC 3.5.1.98]
  HDAC7 (110201470): histone deacetylase 7 isoform X1 [K11408; EC 3.5.1.98]
  HDAC8 (110221690): histone deacetylase 8 [K11405; EC 3.5.1.98]
  HDAC9 (110217595): LOW QUALITY PROTEIN: histone deacetylase 9 [K11409; EC 3.5.1.98]
  HDAC10 (110205922): histone deacetylase 10 isoform X1 [K18671; EC 3.5.1.98]
  HDAC11 (110204971): histone deacetylase 11 isoform X1 [K11418; EC 3.5.1.98]
  H2AC21 (110220185): histone H2A type 2-B [K11251]
  110220195: histone H2A type 2-C [K11251]
  H2AZ1 (110209677): histone H2A.Z [K11251]
  110194435: histone H2A type 1-H-like [K11251]
  110194439: histone H2A type 1-J [K11251]
  110194440: histone H2A type 3 [K11251]
  110194441: histone H2A type 3 [K11251]
  110194442: histone H2A type 1 [K11251]
  110194454: histone H2A type 3-like [K11251]
  MACROH2A2 (110200089): core histone macro-H2A.2 [K11251]
  H2AX (110207214): histone H2AX [K11251]
  MACROH2A1 (110211741): LOW QUALITY PROTEIN: core histone macro-H2A.1 [K11251]
  H2AZ2 (110206559): histone H2A.V isoform X1 [K11251]
  110220105: histone H2A type 2-A-like isoform X1 [K11251]
  110220120: histone H2A type 2-A-like isoform X1 [K11251]
  110197514: histone H2A-beta, sperm-like [K11251]
  110204949: histone H2A type 2-B-like [K11251]
  110204194: histone H2A type 3 [K11251]
  110204198: histone H2A type 3 [K11251]
  LOC110220165 (110220165): histone H2B type 1-F/J/L-like isoform X1 [K11252]
  LOC110220201 (110220201): LOW QUALITY PROTEIN: histone H2B type 2-E-like [K11252]
  LOC110193495 (110193495): histone H2B-like [K11252]
  LOC110194444 (110194444): histone H2B type 1-M-like [K11252]
  LOC110194446 (110194446): histone H2B type 2-E [K11252]
  LOC110194447 (110194447): histone H2B type 2-E [K11252]
  LOC110194448 (110194448): histone H2B type 1-B-like [K11252]
  H2BK1 (110201982): late histone H2B.L4-like [K11252]
  LOC110220095 (110220095): histone H2B type 2-E-like isoform X1 [K11252]
  LOC110204195 (110204195): histone H2B type 2-E [K11252]
  LOC110204199 (110204199): histone H2B type 2-E [K11252]
  H2BC1 (110208673): LOW QUALITY PROTEIN: histone H2B type 2-F [K11252]
  110215594: histone H3.3-like [K11253]
  110220150: histone H3 [K11253]
  110194436: histone H3-like [K11253]
  110194443: histone H3-like isoform X1 [K11253]
  H3-3B (110219374): histone H3.3 [K11253]
  H3-3A (110205518): histone H3.3 [K11253]
  110206580: histone H3.3-like [K11253]
  110220137: histone H3 isoform X1 [K11253]
  110194232: uncharacterized protein LOC110194232 [K11253]
  110194233: LOW QUALITY PROTEIN: histone H3-like centromeric protein CSE4 [K11253]
  110204197: histone H3 [K11253]
  110220158: histone H4 [K11254]
  110194452: histone H4-like [K11254]
  110216660: uncharacterized protein LOC110216660 [K11254]
  110202808: uncharacterized protein LOC110202808 [K11254]
  110204200: histone H4 [K11254]
  110216652: uncharacterized protein LOC110216652 [K11254]
  HAT1 (110211572): histone acetyltransferase type B catalytic subunit [K11303; EC 2.3.1.48]
  DRD1 (110196092): D(1A) dopamine receptor [K04144]
  GNAS (110205152): guanine nucleotide-binding protein G(s) subunit alpha [K04632]
  DRD2 (110210666): D(2) dopamine receptor isoform X1 [K04145]
  GNAI2 (110216929): guanine nucleotide-binding protein G(i) subunit alpha-2 [K04630]
  GNAI3 (110218213): guanine nucleotide-binding protein G(k) subunit alpha isoform X1 [K04630]
  GNAI1 (110206959): guanine nucleotide-binding protein G(i) subunit alpha-1 [K04630]
  GNAO1 (110193656): guanine nucleotide-binding protein G(o) subunit alpha isoform X1 [K04534]
  GNB1 (110200602): guanine nucleotide-binding protein G(I)/G(S)/G(T) subunit beta-1 [K04536]
  GNB2 (110202795): guanine nucleotide-binding protein G(I)/G(S)/G(T) subunit beta-2 [K04537]
  GNB3 (110213789): guanine nucleotide-binding protein G(I)/G(S)/G(T) subunit beta-3 [K07825]
  GNB4 (110204582): guanine nucleotide-binding protein subunit beta-4 [K04538]
  GNB5 (110204813): LOW QUALITY PROTEIN: guanine nucleotide-binding protein subunit beta-5 [K04539]
  GNG3 (110195466): guanine nucleotide-binding protein G(I)/G(S)/G(O) subunit gamma-3 [K04540]
  GNG4 (110217882): guanine nucleotide-binding protein G(I)/G(S)/G(O) subunit gamma-4 [K04541]
  GNG5 (110209930): guanine nucleotide-binding protein G(I)/G(S)/G(O) subunit gamma-5 [K04542]
  GNG7 (110223453): guanine nucleotide-binding protein G(I)/G(S)/G(O) subunit gamma-7 [K04543]
  GNG8 (110202405): guanine nucleotide-binding protein G(I)/G(S)/G(O) subunit gamma-8 isoform X1 [K04544]
  GNG10 (110198231): guanine nucleotide-binding protein G(I)/G(S)/G(O) subunit gamma-10 [K04545]
  GNG11 (110202413): guanine nucleotide-binding protein G(I)/G(S)/G(O) subunit gamma-11 [K04546]
  GNG12 (110212886): guanine nucleotide-binding protein G(I)/G(S)/G(O) subunit gamma-12 [K04347]
  GNG14 (110214163): uncharacterized LOC105372280 homolog [K04347]
  GNG13 (110222026): guanine nucleotide-binding protein G(I)/G(S)/G(O) subunit gamma-13 [K04547]
  GNGT1 (110202430): guanine nucleotide-binding protein G(T) subunit gamma-T1 [K04548]
  GNGT2 (110215704): guanine nucleotide-binding protein G(I)/G(S)/G(O) subunit gamma-T2 [K04549]
  SLC29A1 (110213511): equilibrative nucleoside transporter 1 isoform X1 [K15014]
  110209395: equilibrative nucleoside transporter 1-like isoform X1 [K15014]
  SLC29A3 (110214015): equilibrative nucleoside transporter 3 [K15014]
  SLC29A2 (110195496): equilibrative nucleoside transporter 2 isoform X1 [K15014]
  ADORA2A (110201764): adenosine receptor A2a [K04266]
  ADORA2B (110222171): adenosine receptor A2b [K04267]
  ADCY5 (110208122): LOW QUALITY PROTEIN: adenylate cyclase type 5 [K08045; EC 4.6.1.1]
  PRKACB (110209926): cAMP-dependent protein kinase catalytic subunit beta [K04345; EC 2.7.11.11]
  PRKACA (110214178): cAMP-dependent protein kinase catalytic subunit alpha isoform X1 [K04345; EC 2.7.11.11]
  110199822: cAMP-dependent protein kinase catalytic subunit alpha [K04345; EC 2.7.11.11]
  CREB1 (110223284): cyclic AMP-responsive element-binding protein 1 isoform X1 [K05870]
  ATF2 (110211588): cyclic AMP-dependent transcription factor ATF-2 [K04450]
  ATF4 (110205802): cyclic AMP-dependent transcription factor ATF-4 [K04374]
  CREB3L1 (110224036): cyclic AMP-responsive element-binding protein 3-like protein 1 [K09048]
  CREB3L2 (110216252): cyclic AMP-responsive element-binding protein 3-like protein 2 isoform X1 [K09048]
  CREB3 (110201451): cyclic AMP-responsive element-binding protein 3 isoform X1 [K09048]
  CREB3L3 (110197489): cyclic AMP-responsive element-binding protein 3-like protein 3 isoform X1 [K09048]
  CREB3L4 (110211994): cyclic AMP-responsive element-binding protein 3-like protein 4 isoform X1 [K09048]
  CREB5 (110213063): cyclic AMP-responsive element-binding protein 5 isoform X1 [K09047]
  ATF6B (110199423): LOW QUALITY PROTEIN: cyclic AMP-dependent transcription factor ATF-6 beta [K09049]
  CRH (110219041): corticoliberin [K05256]
  NPY (110212988): pro-neuropeptide Y [K05232]
  BDNF (110202027): brain-derived neurotrophic factor isoform X1 [K04355]
  NTRK2 (110194558): BDNF/NT-3 growth factors receptor isoform X1 [K04360; EC 2.7.10.1]
  110198538: SHC-transforming protein 1 [K06279]
  SHC1 (110211965): SHC-transforming protein 1 isoform X1 [K06279]
  SHC2 (110223483): LOW QUALITY PROTEIN: SHC-transforming protein 2 [K17447]
  SHC3 (110223827): SHC-transforming protein 3 [K17448]
  SHC4 (110201503): SHC-transforming protein 4 isoform X1 [K17449]
  GRB2 (110219266): growth factor receptor-bound protein 2 [K04364]
  SOS2 (110211774): son of sevenless homolog 2 [K03099]
  SOS1 (110201388): LOW QUALITY PROTEIN: son of sevenless homolog 1 [K03099]
  HRAS (110202954): GTPase HRas isoform X1 [K02833]
  KRAS (110193352): GTPase KRas isoform X1 [K07827]
  NRAS (110219182): GTPase NRas [K07828]
  110203410: GTPase NRas-like [K07828]
  110203411: GTPase HRas-like [K07828]
  110202309: GTPase HRas-like [K07828]
  ARAF (110201017): LOW QUALITY PROTEIN: serine/threonine-protein kinase A-Raf [K08845; EC 2.7.11.1]
  BRAF (110216339): serine/threonine-protein kinase B-raf isoform X1 [K04365; EC 2.7.11.1]
  RAF1 (110204892): RAF proto-oncogene serine/threonine-protein kinase isoform X1 [K04366; EC 2.7.11.1]
  MAP2K1 (110205943): dual specificity mitogen-activated protein kinase kinase 1 [K04368; EC 2.7.12.2]
  MAPK3 (110221918): mitogen-activated protein kinase 3 [K04371; EC 2.7.11.24]
  MAPK1 (110215167): LOW QUALITY PROTEIN: mitogen-activated protein kinase 1 [K04371; EC 2.7.11.24]
  PDYN (110193721): proenkephalin-B [K15840]
  CALM1 (110217739): calmodulin [K02183]
  CALML6 (110197786): calmodulin-like protein 6 [K02183]
  CALM2 (110218482): calmodulin [K02183]
  110199039: calmodulin-A-like [K02183]
  CALM3 (110202401): calmodulin isoform X1 [K02183]
  CALML4 (110205749): calmodulin-like protein 4 isoform X1 [K02183]
  CAMKK1 (110193091): calcium/calmodulin-dependent protein kinase kinase 1 [K00908; EC 2.7.11.17]
  CAMKK2 (110196822): calcium/calmodulin-dependent protein kinase kinase 2 [K07359; EC 2.7.11.17]
  CAMK4 (110222132): calcium/calmodulin-dependent protein kinase type IV [K05869; EC 2.7.11.17]
  FOSB (110203638): protein fosB isoform X1 [K09029]
  PPP1R1B (110215746): protein phosphatase 1 regulatory subunit 1B isoform X1 [K15494]
  PPP1CB (110206445): serine/threonine-protein phosphatase PP1-beta catalytic subunit [K06269; EC 3.1.3.16]
  PPP1CC (110196829): serine/threonine-protein phosphatase PP1-gamma catalytic subunit [K06269; EC 3.1.3.16]
  PPP1CA (110195486): serine/threonine-protein phosphatase PP1-alpha catalytic subunit [K06269; EC 3.1.3.16]
  PKIA (110199204): cAMP-dependent protein kinase inhibitor alpha isoform X1 [K15985]

Compounds on the reference map, across all species
L-Glutamate; Hydrogen peroxide; Calcium cation; L-Tyrosine; Adenosine; 3,4-Dihydroxy-L-phenylalanine; Ethanol; 3',5'-Cyclic AMP; 3,4-Dihydroxyphenylacetate; Dopamine

This pathway is Alcoholism - Phascolarctos cinereus (koala).
KEGG pathway pcw05034
Class: Human Diseases > Substance dependence

Alcoholism, also called dependence on alcohol (ethanol), is a chronic relapsing disorder that is progressive and has serious detrimental health outcomes. As one of the primary mediators of the rewarding effects of alcohol, dopaminergic ventral tegmental area (VTA) projections to the nucleus accumbens (NAc) have been identified. Acute exposure to alcohol stimulates dopamine release into the NAc, which activates D1 receptors, stimulating PKA signaling and subsequent CREB-mediated gene expression, whereas chronic alcohol exposure leads to an adaptive downregulation of this pathway, in particular of CREB function. The decreased CREB function in the NAc may promote the intake of drugs of abuse to achieve an increase in reward and thus may be involved in the regulation of positive affective states of addiction. PKA signaling also affects NMDA receptor activity and may play an important role in neuroadaptation in response to chronic alcohol exposure.

Related pathways
  MAPK signaling pathway; Dopaminergic synapse
